Protein glycosylation in Kluyveromyces dobzhanskii CBS 2104

Class: Protein modification. Proteins placed by automatic annotation (unreviewed entries).

Member: UDP-N-acetylglucosamine--dolichyl-phosphate N-acetylglucosaminephosphotransferase (EC 2.7.8.15). Genes: KLDO_g3876 (A0A0A8LBZ9)
  a di-trans,poly-cis-dolichyl phosphate + UDP-N-acetyl-alpha-D-glucosamine = an N-acetyl-alpha-D-glucosaminyl-diphospho-di-trans,poly-cis-dolichol + UMP [RHEA:13289]
Member: chitobiosyldiphosphodolichol beta-mannosyltransferase (EC 2.4.1.142). Genes: KLDO_g786 (A0A0A8L097)
  an N,N'-diacetylchitobiosyl-diphospho-di-trans,poly-cis-dolichol + GDP-alpha-D-mannose = a beta-D-Man-(1->4)-beta-D-GlcNAc-(1->4)-alpha-D-GlcNAc-diphospho-di-trans,poly-cis-dolichol + GDP + H(+) [RHEA:13865]
Member: dolichyldiphosphatase (EC 3.6.1.43). Genes: KLDO_g582 (A0A0A8L2E6)
  a di-trans,poly-cis-dolichyl diphosphate + H2O = a di-trans,poly-cis-dolichyl phosphate + phosphate + H(+) [RHEA:14385]
Member: dolichyl-phosphate-mannose--protein mannosyltransferase (EC 2.4.1.109). Genes: KLDO_g505 (A0A0A8L230), KLDO_g669 (A0A0A8L2C2), KLDO_g2436 (A0A0A8L7D6), KLDO_g3201 (A0A0A8L7R3), KLDO_g4568.t1 (A0A0A8LBC1)
  a di-trans,poly-cis-dolichyl beta-D-mannosyl phosphate + L-seryl-[protein] = 3-O-(alpha-D-mannosyl)-L-seryl-[protein] + a di-trans,poly-cis-dolichyl phosphate + H(+) [RHEA:17377]
  a di-trans,poly-cis-dolichyl beta-D-mannosyl phosphate + L-threonyl-[protein] = 3-O-(alpha-D-mannosyl)-L-threonyl-[protein] + a di-trans,poly-cis-dolichyl phosphate + H(+) [RHEA:53396]
Member: dolichyl-phosphate beta-D-mannosyltransferase (EC 2.4.1.83). Genes: KLDO_g490 (A0A0A8L212)
  a di-trans,poly-cis-dolichyl phosphate + GDP-alpha-D-mannose = a di-trans,poly-cis-dolichyl beta-D-mannosyl phosphate + GDP [RHEA:21184]
Member: dolichyl-diphosphooligosaccharide--protein glycotransferase (EC 2.4.99.18). Genes: KLDO_g3608 (A0A0A8LAU4)
  a di-trans,poly-cis-dolichyl diphosphooligosaccharide + L-asparaginyl-[protein] = N(4)-(oligosaccharide-(1->4)-N-acetyl-beta-D-glucosaminyl-(1->4)-N-acetyl-beta-D-glucosaminyl)-L-asparaginyl-[protein] + a di-trans,poly-cis-dolichyl diphosphate + H(+) [RHEA:22980]
Member: GDP-Man:Man1GlcNAc2-PP-dolichol alpha-1,3-mannosyltransferase (EC 2.4.1.132); GDP-Man:Man2GlcNAc2-PP-dolichol alpha-1,6-mannosyltransferase (EC 2.4.1.257). Genes: KLDO_g451 (A0A0A8L1K7)
  a beta-D-Man-(1->4)-beta-D-GlcNAc-(1->4)-alpha-D-GlcNAc-diphospho-di-trans,poly-cis-dolichol + GDP-alpha-D-mannose = an alpha-D-Man-(1->3)-beta-D-Man-(1->4)-beta-D-GlcNAc-(1->4)-alpha-D-GlcNAc-diphospho-di-trans,poly-cis-dolichol + GDP + H(+) [RHEA:29515]
  an alpha-D-Man-(1->3)-beta-D-Man-(1->4)-beta-D-GlcNAc-(1->4)-alpha-D-GlcNAc-diphospho-di-trans,poly-cis-dolichol + GDP-alpha-D-mannose = an alpha-D-Man-(1->3)-[alpha-D-Man-(1->6)]-beta-D-Man-(1->4)-beta-D-GlcNAc-(1->4)-alpha-D-GlcNAc-diphospho-di-trans,poly-cis-dolichol + GDP + H(+) [RHEA:29519]
Member: GDP-Man:Man3GlcNAc2-PP-dolichol alpha-1,2-mannosyltransferase (EC 2.4.1.131). Genes: KLDO_g3750 (A0A0A8L999)
  an alpha-D-Man-(1->3)-[alpha-D-Man-(1->6)]-beta-D-Man-(1->4)-beta-D-GlcNAc-(1->4)-alpha-D-GlcNAc-diphospho-di-trans,poly-cis-dolichol + 2 GDP-alpha-D-mannose = an alpha-D-Man-(1->2)-alpha-D-Man-(1->2)-alpha-D-Man-(1->3)-[alpha-D-Man-(1->6)]-beta-D-Man-(1->4)-beta-D-GlcNAc-(1->4)-alpha-D-GlcNAc-diphospho-di-trans,poly-cis-dolichol + 2 GDP + 2 H(+) [RHEA:29523]
Member: dolichyl-P-Man:Man5GlcNAc2-PP-dolichol alpha-1,3-mannosyltransferase (EC 2.4.1.258). Genes: KLDO_g3283 (A0A0A8LA21)
  an alpha-D-Man-(1->2)-alpha-D-Man-(1->2)-alpha-D-Man-(1->3)-[alpha-D-Man-(1->6)]-beta-D-Man-(1->4)-beta-D-GlcNAc-(1->4)-alpha-D-GlcNAc-diphospho-di-trans,poly-cis-dolichol + a di-trans,poly-cis-dolichyl beta-D-mannosyl phosphate = an alpha-D-Man-(1->2)-alpha-D-Man-(1->2)-alpha-D-Man-(1->3)-[alpha-D-Man-(1->3)-alpha-D-Man-(1->6)]-beta-D-Man-(1->4)-beta-D-GlcNAc-(1->4)-alpha-D-GlcNAc-diphospho-di-trans,poly-cis-dolichol + a di-trans,poly-cis-dolichyl phosphate + H(+) [RHEA:29527]
Member: dolichyl-P-Man:Man7GlcNAc2-PP-dolichol alpha-1,6-mannosyltransferase (EC 2.4.1.260). Genes: KLDO_g1410 (A0A0A8L4D6)
  an alpha-D-Man-(1->2)-alpha-D-Man-(1->2)-alpha-D-Man-(1->3)-[alpha-D-Man-(1->2)-alpha-D-Man-(1->3)-alpha-D-Man-(1->6)]-beta-D-Man-(1->4)-beta-D-GlcNAc-(1->4)-alpha-D-GlcNAc-diphospho-di-trans,poly-cis-dolichol + a di-trans,poly-cis-dolichyl beta-D-mannosyl phosphate = an alpha-D-Man-(1->2)-alpha-D-Man-(1->2)-alpha-D-Man-(1->3)-[alpha-D-Man-(1->2)-alpha-D-Man-(1->3)-[alpha-D-Man-(1->6)]-alpha-D-Man-(1->6)]-beta-D-Man-(1->4)-beta-D-GlcNAc-(1->4)-alpha-D-GlcNAc-diphospho-di-trans,poly-cis-dolichol + a di-trans,poly-cis-dolichyl phosphate + H(+) [RHEA:29535]
Member: dolichyl-P-Glc:Glc2Man9GlcNAc2-PP-dolichol alpha-1,2-glucosyltransferase (EC 2.4.1.256). Genes: KLDO_g3041 (A0A0A8L9F2)
  an alpha-D-Glc-(1->3)-alpha-D-Glc-(1->3)-alpha-D-Man-(1->2)-alpha-D-Man-(1->2)-alpha-D-Man-(1->3)-[alpha-D-Man-(1->2)-alpha-D-Man-(1->3)-[alpha-D-Man-(1->2)-alpha-D-Man-(1->6)]-alpha-D-Man-(1->6)]-beta-D-Man-(1->4)-beta-D-GlcNAc-(1->4)-alpha-D-GlcNAc-diphospho-di-trans,poly-cis-dolichol + a di-trans,poly-cis-dolichyl beta-D-glucosyl phosphate = a alpha-D-Glc-(1->2)-alpha-D-Glc-(1->3)-alpha-D-Glc-(1->3)-alpha-D-Man-(1->2)-alpha-D-Man-(1->2)-alpha-D-Man-(1->3)-[alpha-D-Man-(1->2)-alpha-D-Man-(1->3)-[alpha-D-Man-(1->2)-alpha-D-Man-(1->6)]-alpha-D-Man-(1->6)]-beta-D-Man-(1->4)-beta-D-GlcNAc-(1->4)-alpha-D-GlcNAc-diphospho-di-trans,poly-cis-dolichol + a di-trans,poly-cis-dolichyl phosphate + H(+) [RHEA:29543]
Member: dolichyl-P-Glc:Glc1Man9GlcNAc2-PP-dolichol alpha-1,3-glucosyltransferase (EC 2.4.1.265). Genes: KLDO_g100 (A0A0A8L0Z3)
  an alpha-D-Glc-(1->3)-alpha-D-Man-(1->2)-alpha-D-Man-(1->2)-alpha-D-Man-(1->3)-[alpha-D-Man-(1->2)-alpha-D-Man-(1->3)-[alpha-D-Man-(1->2)-alpha-D-Man-(1->6)]-alpha-D-Man-(1->6)]-beta-D-Man-(1->4)-beta-D-GlcNAc-(1->4)-alpha-D-GlcNAc-diphospho-di-trans,poly-cis-dolichol + a di-trans,poly-cis-dolichyl beta-D-glucosyl phosphate = an alpha-D-Glc-(1->3)-alpha-D-Glc-(1->3)-alpha-D-Man-(1->2)-alpha-D-Man-(1->2)-alpha-D-Man-(1->3)-[alpha-D-Man-(1->2)-alpha-D-Man-(1->3)-[alpha-D-Man-(1->2)-alpha-D-Man-(1->6)]-alpha-D-Man-(1->6)]-beta-D-Man-(1->4)-beta-D-GlcNAc-(1->4)-alpha-D-GlcNAc-diphospho-di-trans,poly-cis-dolichol + a di-trans,poly-cis-dolichyl phosphate + H(+) [RHEA:31307]
Member: ditrans,polycis-polyprenyl diphosphate synthase [(2E,6E)-farnesyl diphosphate specific] (EC 2.5.1.87). Genes: KLDO_g3809 (A0A0A8L9G2)
  n isopentenyl diphosphate + (2E,6E)-farnesyl diphosphate = a di-trans,poly-cis-polyprenyl diphosphate + n diphosphate [RHEA:53008]
Member: dolichyl-phosphate-mannose--protein mannosyltransferase (EC 2.4.1.109). Genes: KLDO_g4568.t2 (A0A0A8LDC2)
  a di-trans,poly-cis-dolichyl beta-D-mannosyl phosphate + L-threonyl-[protein] = 3-O-(alpha-D-mannosyl)-L-threonyl-[protein] + a di-trans,poly-cis-dolichyl phosphate + H(+) [RHEA:53396]
  a di-trans,poly-cis-dolichyl beta-D-mannosyl phosphate + L-seryl-[protein] = 3-O-(alpha-D-mannosyl)-L-seryl-[protein] + a di-trans,poly-cis-dolichyl phosphate + H(+) [RHEA:17377]
Member: polyprenal reductase (EC 1.3.1.94). Genes: KLDO_g1397B (A0A0A8L4C1)
  a di-trans,poly-cis-dolichal + NADP(+) = a di-trans,poly-cis-polyprenal + NADPH + H(+) [RHEA:80727]
Other members. Genes: KLDO_g1745 (A0A0A8L316), KLDO_g2376 (A0A0A8L4U5), KLDO_g2181 (A0A0A8L6R3), KLDO_g2969B (A0A0A8L773), KLDO_g2989 (A0A0A8L7B1), KLDO_g3676B (A0A0A8L8P0), KLDO_g3898A (A0A0A8LBW7)
